Organism: Anthoceros agrestis
Source: MapMan bin assignment (PLAZA 5.0)

Transcription factor (1):
AagrBONN_evm.TU.Sc2ySwM_344.4139

Protein factor (1):
AagrBONN_evm.TU.Sc2ySwM_117.1821

MapMan bin: External stimuli response > gravity > sensing and signalling
Identifier: 26.3.1
Parent bin: External stimuli response > gravity
Child terms with annotated genes: External stimuli response > gravity > sensing and signalling > transcription factor (SHR) (1); External stimuli response > gravity > sensing and signalling > signalling protein factor (ARG1) (1)
